Serine biosynthesis in Candidatus Uhrbacteria bacterium

Genome GCA_016699205.1 (Other_Bacteria); 2 of 4 orthologous groups present.

- SerB, Phosphoserine phosphatase (COG0560; EC 3.1.3.3): IPH19_05285 (QQR60786.1, 278 aa)
- GlyA, Glycine/serine hydroxymethyltransferase (COG0112; EC 2.1.2.1): IPH19_04755 (QQR60685.1, 424 aa)
Not found in this genome: SerA (COG0111), SerC (COG1932)
